A KEGG organism pathway
Organism: Streptomyces venezuelae (Prokaryotes > Bacteria > Actinomycetota > Streptomyces)
The steps and any description are KEGG's general ones. This genome's genes are matched to them by orthology.

[Reaction sequence 1]
1. UDP => dUDP. dUDP + Thioredoxin disulfide + H2O <=> Thioredoxin + UDP (R02018, EC 1.17.4.1). Catalysed by ribonucleoside-diphosphate reductase alpha chain: SVEN_4877, SVEN_5482; ribonucleoside-diphosphate reductase beta chain: SVEN_4876.
2. dUDP <=> dUTP. ATP + dUDP <=> ADP + dUTP (R02331, EC 2.7.4.6). Catalysed by nucleoside-diphosphate kinase: SVEN_2390.
3. dUTP => dUMP. dUTP + H2O <=> dUMP + Diphosphate (R02100, EC 3.6.1.23). Catalysed by dUTP diphosphatase: SVEN_5542.
4. dUMP => dTMP. 5,10-Methylenetetrahydrofolate + dUMP + NADPH + H+ <=> Tetrahydrofolate + dTMP + NADP+ (R06613, EC 2.1.1.148). Catalysed by thymidylate synthase (FAD): SVEN_5392.
5. dTMP => dTDP. ATP + dTMP <=> ADP + dTDP (R02094, EC 2.7.4.9). Catalysed by dTMP kinase: SVEN_3308.
6. dTDP <=> dTTP. ATP + dTDP <=> ADP + dTTP (R02093, EC 2.7.4.6). Catalysed by nucleoside-diphosphate kinase: SVEN_2390.

[Reaction sequence 2]
1. UMP <=> UDP. ATP + UMP <=> ADP + UDP (R00158, EC 2.7.4.22). Catalysed by uridylate kinase: SVEN_5305.
2. UDP <=> UTP. ATP + UDP <=> ADP + UTP (R00156, EC 2.7.4.6). Catalysed by nucleoside-diphosphate kinase: SVEN_2390.
3. UTP => CTP. ATP + UTP + Ammonia <=> ADP + Orthophosphate + CTP (R00571, EC 6.3.4.2). Catalysed by CTP synthase: SVEN_1410. Alternatively: ATP + UTP + L-Glutamine + H2O <=> ADP + Orthophosphate + CTP + L-Glutamate (R00573, EC 6.3.4.2). Catalysed by CTP synthase: SVEN_1410.
4. CTP <=> CDP. ATP + CDP <=> ADP + CTP (R00570, EC 2.7.4.6). Catalysed by nucleoside-diphosphate kinase: SVEN_2390.

[Reaction sequence 3]
1. ADP => dADP. dADP + Thioredoxin disulfide + H2O <=> Thioredoxin + ADP (R02017, EC 1.17.4.1). Catalysed by ribonucleoside-diphosphate reductase alpha chain: SVEN_4877, SVEN_5482; ribonucleoside-diphosphate reductase beta chain: SVEN_4876.
2. dADP => dATP. ATP + dADP <=> ADP + dATP (R01137, EC 2.7.4.6). Catalysed by nucleoside-diphosphate kinase: SVEN_2390.
3. New starting compound: GDP => dGDP. dGDP + Thioredoxin disulfide + H2O <=> GDP + Thioredoxin (R02019, EC 1.17.4.1). Catalysed by ribonucleoside-diphosphate reductase alpha chain: SVEN_4877, SVEN_5482; ribonucleoside-diphosphate reductase beta chain: SVEN_4876.
4. dGDP => dGTP. ATP + dGDP <=> ADP + dGTP (R01857, EC 2.7.4.6). Catalysed by nucleoside-diphosphate kinase: SVEN_2390.
5. New starting compound: CDP => dCDP. dCDP + Thioredoxin disulfide + H2O <=> Thioredoxin + CDP (R02024, EC 1.17.4.1). Catalysed by ribonucleoside-diphosphate reductase alpha chain: SVEN_4877, SVEN_5482; ribonucleoside-diphosphate reductase beta chain: SVEN_4876.
6. dCDP <=> dCTP. ATP + dCDP <=> ADP + dCTP (R02326, EC 2.7.4.6). Catalysed by nucleoside-diphosphate kinase: SVEN_2390.
7. New starting compound: UDP => dUDP. Reaction R02018 (SVEN_4877, SVEN_5482, SVEN_4876), as in step 1 of reaction sequence 1.
8. dUDP <=> dUTP. Reaction R02331 (SVEN_2390), as in step 2 of reaction sequence 1.

[Reaction sequence 4]
1. L-Glutamine => Carbamoyl phosphate. 2 ATP + L-Glutamine + HCO3- + H2O <=> 2 ADP + Orthophosphate + L-Glutamate + Carbamoyl phosphate (R00575, EC 6.3.5.5). Catalysed by carbamoyl-phosphate synthase large subunit: SVEN_1083; carbamoyl-phosphate synthase small subunit: SVEN_1084.
2. Carbamoyl phosphate => N-Carbamoyl-L-aspartate. Carbamoyl phosphate + L-Aspartate <=> Orthophosphate + N-Carbamoyl-L-aspartate (R01397, EC 2.1.3.2). Catalysed by aspartate carbamoyltransferase catalytic subunit: SVEN_1087.
3. N-Carbamoyl-L-aspartate <=> (S)-Dihydroorotate. (S)-Dihydroorotate + H2O <=> N-Carbamoyl-L-aspartate (R01993, EC 3.5.2.3). Catalysed by dihydroorotase: SVEN_1086.
4. (S)-Dihydroorotate <=> Orotate. (S)-Dihydroorotate + Quinone <=> Orotate + Hydroquinone (R01868, EC 1.3.5.2). Catalysed by dihydroorotate dehydrogenase: SVEN_1082.
5. Orotate + 5-Phospho-alpha-D-ribose 1-diphosphate <=> Orotidine 5'-phosphate. Orotidine 5'-phosphate + Diphosphate <=> Orotate + 5-Phospho-alpha-D-ribose 1-diphosphate (R01870, EC 2.4.2.10). Catalysed by orotate phosphoribosyltransferase: SVEN_3415.
6. Orotidine 5'-phosphate => UMP. Orotidine 5'-phosphate <=> UMP + CO2 (R00965, EC 4.1.1.23). Catalysed by orotidine-5'-phosphate decarboxylase: SVEN_1081.

[Reaction sequence 5 (genes listed for only part of it)]
1. Uracil <=> 5,6-Dihydrouracil. Reaction R00978 or R00977. No gene is listed for this step.
2. 5,6-Dihydrouracil <=> 3-Ureidopropionate. 5,6-Dihydrouracil + H2O <=> 3-Ureidopropionate (R02269, EC 3.5.2.2). Catalysed by dihydropyrimidinase: SVEN_6166.
3. 3-Ureidopropionate => beta-Alanine. 3-Ureidopropionate + H2O <=> beta-Alanine + CO2 + Ammonia (R00905, EC 3.5.1.6). Catalysed by beta-ureidopropionase: SVEN_6164; beta-ureidopropionase / N-carbamoyl-L-amino-acid hydrolase: SVEN_2821.
4. New starting compound: Thymine <=> (R)-5,6-Dihydrothymine. Reaction R01415 or R11026. No gene is listed for this step.
5. (R)-5,6-Dihydrothymine <=> (R)-3-Ureidoisobutyrate. (R)-5,6-Dihydrothymine + H2O <=> (R)-3-Ureidoisobutyrate (R03055, EC 3.5.2.2). Catalysed by dihydropyrimidinase: SVEN_6166.
6. (R)-3-Ureidoisobutyrate => (R)-3-Amino-2-methylpropanoate. (R)-3-Ureidoisobutyrate + H2O <=> (R)-3-Amino-2-methylpropanoate + CO2 + Ammonia (R04666, EC 3.5.1.6). Catalysed by beta-ureidopropionase: SVEN_6164; beta-ureidopropionase / N-carbamoyl-L-amino-acid hydrolase: SVEN_2821.

[Further reactions]
3-Oxopropanoate => 3-Hydroxypropanoate. 3-Hydroxypropanoate + NADP+ <=> 3-Oxopropanoate + NADPH + H+ (R09289, EC 1.1.1.-). Catalysed by 3-hydroxypropanoate dehydrogenase: SVEN_4718.
Uracil => UMP. UMP + Diphosphate <=> Uracil + 5-Phospho-alpha-D-ribose 1-diphosphate (R00966, EC 2.4.2.9). Catalysed by uracil phosphoribosyltransferase: SVEN_3792; pyrimidine operon attenuation protein / uracil phosphoribosyltransferase: SVEN_1088.
UMP => Uridine. UMP + H2O <=> Uridine + Orthophosphate (R00963, EC 3.1.3.5). Catalysed by 5'-nucleotidase: SVEN_3909; 5'-nucleotidase: SVEN_2617; 5'-nucleotidase / UDP-sugar diphosphatase: SVEN_6064.
Uracil <=> Pseudouridine 5'-phosphate. Uracil + D-Ribose 5-phosphate <=> Pseudouridine 5'-phosphate + H2O (R01055, EC 4.2.1.70). Catalysed by pseudouridylate synthase: SVEN_1606.
dUMP => dUDP. ATP + dUMP <=> ADP + dUDP (R02098, EC 2.7.4.9). Catalysed by dTMP kinase: SVEN_3308.
dUMP => Deoxyuridine. dUMP + H2O <=> Deoxyuridine + Orthophosphate (R02102, EC 3.1.3.5). Catalysed by 5'-nucleotidase: SVEN_3909; 5'-nucleotidase: SVEN_2617; 5'-nucleotidase / UDP-sugar diphosphatase: SVEN_6064.
Deoxyuridine => dUMP. ATP + Deoxyuridine <=> ADP + dUMP (R02099, EC 2.7.1.21). Catalysed by thymidine kinase: SVEN_5520.
Deoxyuridine <=> Uracil. Deoxyuridine + Orthophosphate <=> Uracil + 2-Deoxy-D-ribose 1-phosphate (R02484, EC 2.4.2.4). Catalysed by thymidine phosphorylase: SVEN_4558.
dTMP => Thymidine. dTMP + H2O <=> Thymidine + Orthophosphate (R01569, EC 3.1.3.5). Catalysed by 5'-nucleotidase: SVEN_3909; 5'-nucleotidase: SVEN_2617; 5'-nucleotidase / UDP-sugar diphosphatase: SVEN_6064.
Thymidine => dTMP. ATP + Thymidine <=> ADP + dTMP (R01567, EC 2.7.1.21). Catalysed by thymidine kinase: SVEN_5520.
Thymidine <=> Thymine + 2-Deoxy-D-ribose 1-phosphate. Thymidine + Orthophosphate <=> Thymine + 2-Deoxy-D-ribose 1-phosphate (R01570, EC 2.4.2.4). Catalysed by thymidine phosphorylase: SVEN_4558.
dTTP => dTMP. dTTP + H2O <=> dTMP + Diphosphate (R11323, EC 3.6.1.-). Catalysed by nucleoside triphosphate pyrophosphatase: SVEN_4593.
UTP => UMP. UTP + H2O <=> UMP + Diphosphate (R00662, EC 3.6.1.-). Catalysed by nucleoside triphosphate pyrophosphatase: SVEN_4593.
CTP => CMP. CTP + H2O <=> CMP + Diphosphate (R00515, EC 3.6.1.-). Catalysed by nucleoside triphosphate pyrophosphatase: SVEN_4593.
Cytosine => Uracil. Cytosine + H2O <=> Uracil + Ammonia (R00974, EC 3.5.4.1). Catalysed by cytosine/creatinine deaminase: SVEN_4327; cytosine/creatinine deaminase: SVEN_3135.
CMP => Cytidine. CMP + H2O <=> Cytidine + Orthophosphate (R00511, EC 3.1.3.5). Catalysed by 5'-nucleotidase: SVEN_3909; 5'-nucleotidase: SVEN_2617; 5'-nucleotidase / UDP-sugar diphosphatase: SVEN_6064.
CMP <=> CDP. ATP + CMP <=> ADP + CDP (R00512, EC 2.7.4.25). Catalysed by CMP/dCMP kinase: SVEN_1390.
dCMP => Deoxycytidine. dCMP + H2O <=> Deoxycytidine + Orthophosphate (R01664, EC 3.1.3.5). Catalysed by 5'-nucleotidase: SVEN_3909; 5'-nucleotidase: SVEN_2617; 5'-nucleotidase / UDP-sugar diphosphatase: SVEN_6064.
dCMP <=> dCDP. ATP + dCMP <=> ADP + dCDP (R01665, EC 2.7.4.25). Catalysed by CMP/dCMP kinase: SVEN_1390.
2'-Deoxy-5-hydroxymethylcytidine-5'-diphosphate => 2'-Deoxy-5-hydroxymethylcytidine-5'-triphosphate. 2'-Deoxy-5-hydroxymethylcytidine-5'-diphosphate + ATP <=> 2'-Deoxy-5-hydroxymethylcytidine-5'-triphosphate + ADP (R00139, EC 2.7.4.6). Catalysed by nucleoside-diphosphate kinase: SVEN_2390.
Deoxycytidine => Deoxyuridine. Deoxycytidine + H2O <=> Deoxyuridine + Ammonia (R02485, EC 3.5.4.5). Catalysed by cytidine deaminase: SVEN_4557.
dCTP => dUTP. dCTP + H2O <=> dUTP + Ammonia (R02325, EC 3.5.4.13). Catalysed by dCTP deaminase: SVEN_3439, SVEN_6062, SVEN_6063.
Cytidine => Uridine. Cytidine + H2O <=> Uridine + Ammonia (R01878, EC 3.5.4.5). Catalysed by cytidine deaminase: SVEN_4557.
5-Methylcytosine => Thymine. 5-Methylcytosine + H2O <=> Thymine + Ammonia (R01411, EC 3.5.4.1). Catalysed by cytosine/creatinine deaminase: SVEN_4327; cytosine/creatinine deaminase: SVEN_3135.
2',3'-Cyclic UMP => 3'-UMP. 2',3'-Cyclic UMP + H2O <=> 3'-UMP (R03538, EC 3.1.4.16). Catalysed by 2',3'-cyclic-nucleotide 2'-phosphodiesterase / 3'-nucleotidase: SVEN_1642.
3'-UMP => Uridine. 3'-UMP + H2O <=> Uridine + Orthophosphate (R01877, EC 3.1.3.6). Catalysed by 2',3'-cyclic-nucleotide 2'-phosphodiesterase / 3'-nucleotidase: SVEN_1642.
2',3'-Cyclic CMP => 3'-CMP. 2',3'-Cyclic CMP + H2O <=> 3'-CMP (R03929, EC 3.1.4.16). Catalysed by 2',3'-cyclic-nucleotide 2'-phosphodiesterase / 3'-nucleotidase: SVEN_1642.
3'-CMP => Cytidine. 3'-CMP + H2O <=> Cytidine + Orthophosphate (R02370, EC 3.1.3.6). Catalysed by 2',3'-cyclic-nucleotide 2'-phosphodiesterase / 3'-nucleotidase: SVEN_1642.

The pathway described above: Pyrimidine metabolism - Streptomyces venezuelae
KEGG pathway sve00240
Class: Metabolism > Nucleotide metabolism

[Modules complete in this genome]
Pyrimidine ribonucleotide biosynthesis, UMP => UDP/UTP,CDP/CTP (M00052)
Deoxyribonucleotide biosynthesis, ADP/GDP/CDP/UDP => dATP/dGTP/dCTP/dUTP (M00053)
Pyrimidine deoxyribonucleotide biosynthesis, UDP => dTTP (M00938)
